Organism: Homo sapiens

Components:
RECQL4 (ATP-dependent DNA helicase Q4, UniProt O94761)
NLGN4X (Neuroligin-4, X-linked, UniProt Q8N0W4)
NLGN1 (Neuroligin-1, UniProt Q8N2Q7)
NLGN4Y (Neuroligin-4, Y-linked, UniProt Q8NFZ3)
NLGN3 (Neuroligin-3, UniProt Q9NZ94)

hu.MAP: huMAP3_12400.1
Evidence: machine learning method evidence used in automatic assertion (ECO:0008004)

Complex: Predicted complex NLGN1-NLGN3-NLGN4X-NLGN4Y and others
Complex Portal accession: CPX-24018